Paraburkholderia_fungorum_MAG_03_testmultiplegenomes (TheMEMOLab/SalmonMicrobialGenomeAtlas_SMGA): Vitamin B6 metabolism
Organism: Paraburkholderia fungorum
11 reactions and 7 genes.

1. O-Phospho-4-hydroxy-L-threonine:2-oxoglutarate aminotransferase, EC 2.6.1.52
   L-glutamate + 2-Oxo-3-hydroxy-4-phosphobutanoate <=> 2-Oxoglutarate + O-Phospho-4-hydroxy-L-threonine  (cytosol)
   Genes: Paraburkholderia_fungorum_MAG_03__testmultiplegenomes.RAST.CDS.3688

2. 4-Hydroxy-L-threonine synthase, EC 4.2.3, 4.2.3.1
   H2O + O-Phospho-4-hydroxy-L-threonine => 4-Hydroxy-L-threonine + phosphate  (cytosol)
   Genes: Paraburkholderia_fungorum_MAG_03__testmultiplegenomes.RAST.CDS.1001

3. NAD-dependent threonine 4-phosphate dehydrogenase
   NAD+ + O-Phospho-4-hydroxy-L-threonine <=> 2-Amino-3-oxo-4-phosphonooxybutyrate + H+ + NADH  (cytosol)
   Genes: Paraburkholderia_fungorum_MAG_03__testmultiplegenomes.RAST.CDS.861 or Paraburkholderia_fungorum_MAG_03__testmultiplegenomes.RAST.CDS.6687

4. 4-(phosphonooxy)threonine:NAD oxidoreductase
   NAD+ + O-Phospho-4-hydroxy-L-threonine <=> 3-Amino-2-oxopropyl phosphate + CO2 + NADH  (cytosol)
   Genes: Paraburkholderia_fungorum_MAG_03__testmultiplegenomes.RAST.CDS.861 or Paraburkholderia_fungorum_MAG_03__testmultiplegenomes.RAST.CDS.6687

5. pyridoxine 5-phosphate synthase
   3-Amino-2-oxopropyl phosphate + 1-deoxy-D-xylulose 5-phosphate => 2 H2O + H+ + Pyridoxine 5-phosphate + phosphate  (cytosol)
   Genes: Paraburkholderia_fungorum_MAG_03__testmultiplegenomes.RAST.CDS.3151

6. Pyridoxine 5-Phosphate Oxidase
   O2 + Pyridoxine 5-phosphate => Hydrogen peroxide + Pyridoxal 5-phosphate  (cytosol)
   Genes: Paraburkholderia_fungorum_MAG_03__testmultiplegenomes.RAST.CDS.6170

7. pyridoxine 5-phosphate oxidase (anaerboic
   NAD+ + Pyridoxine 5-phosphate => H+ + NADH + Pyridoxal 5-phosphate  (cytosol)

8. Pyridoxamine Kinase, EC 2.7.1.35
   ATP + Pyridoxamine => ADP + H+ + Pyridoxamine 5-phosphate  (cytosol)
   Genes: Paraburkholderia_fungorum_MAG_03__testmultiplegenomes.RAST.CDS.378

9. Pyridoxamine 5-Phosphate Oxidase
   H2O + O2 + Pyridoxamine 5-phosphate => Hydrogen peroxide + Ammonium + Pyridoxal 5-phosphate  (cytosol)
   Genes: Paraburkholderia_fungorum_MAG_03__testmultiplegenomes.RAST.CDS.6170

10. Pyridoxal Kinase, EC 2.7.1.35
   ATP + Pyridoxal => ADP + H+ + Pyridoxal 5-phosphate  (cytosol)
   Genes: Paraburkholderia_fungorum_MAG_03__testmultiplegenomes.RAST.CDS.378

11. Pyridoxine Kinase, EC 2.7.1.35
   ATP + Pyridoxine => ADP + H+ + Pyridoxine 5-phosphate  (cytosol)
   Genes: Paraburkholderia_fungorum_MAG_03__testmultiplegenomes.RAST.CDS.378

Genes: Paraburkholderia_fungorum_MAG_03__testmultiplegenomes.RAST.CDS.1001, Paraburkholderia_fungorum_MAG_03__testmultiplegenomes.RAST.CDS.3688, Paraburkholderia_fungorum_MAG_03__testmultiplegenomes.RAST.CDS.6170, Paraburkholderia_fungorum_MAG_03__testmultiplegenomes.RAST.CDS.3151, Paraburkholderia_fungorum_MAG_03__testmultiplegenomes.RAST.CDS.861, Paraburkholderia_fungorum_MAG_03__testmultiplegenomes.RAST.CDS.6687, Paraburkholderia_fungorum_MAG_03__testmultiplegenomes.RAST.CDS.378